# RNA processing > RNA surveillance > exosome complex > EXO9 core complex > component CSL4

Organism: Saccharum spontaneum
Source: MapMan bin assignment (PLAZA 5.0)

Genes assigned to this bin (3):
- Sspon.04G0000790-1A
- Sspon.04G0000790-1P
- Sspon.04G0000790-2B

Identifier: 16.4.1.1.8
Parent bin: RNA processing > RNA surveillance > exosome complex > EXO9 core complex
